# Sulfur metabolism - Tuanshanicoccus yangjingiae
KEGG pathway tya00920
Organism: Tuanshanicoccus yangjingiae (Prokaryotes > Bacteria > Bacilli > Tuanshanicoccus)
Derived from the reference map by orthology, which does not show that the pathway is active here.
Only part of this genome's gene assignments is listed here.
Class: Metabolism > Energy metabolism

Sulfur is an essential element for life and the metabolism of organic sulfur compounds plays an important role in the global sulfur cycle. Sulfur occurs in various oxidation states ranging from +6 in sulfate to -2 in sulfide (H2S). Sulfate reduction can occur in both an energy consuming assimilatory pathway and an energy producing dissimilatory pathway. The assimilatory pathway, which is found in a wide range of organisms, produces reduced sulfur compounds for the biosynthesis of S-containing amino acids and does not lead to direct excretion of sulfide. In the dissimilatory pathway, which is restricted to obligatory anaerobic bacterial and archaeal lineages, sulfate (or sulfur) is the terminal electron acceptor of the respiratory chain producing large quantities of inorganic sulfide. Both pathways start from the activation of sulfate by reaction with ATP to form adenylyl sulfate (APS). In the assimilatory pathway APS is converted to 3'-phosphoadenylyl sulfate (PAPS) and then reduced to sulfite, and sulfite is further reduced to sulfide by the assimilatory sulfite reductase. In the dissimilatory pathway APS is directly reduced to sulfite, and sulfite is further reduced to sulfide by the dissimilatory sulfite reductase. The capacity for oxidation of sulfur is quite widespread among bacteria and archaea, comprising phototrophs and chemolithoautotrophs. The SOX (sulfur-oxidation) system is a well-known sulfur oxidation pathway and is found in both photosynthetic and non-photosynthetic sulfur-oxidizing bacteria. Green sulfur bacteria and purple sulfur bacteria carry out anoxygenic photosynthesis with reduced sulfur compounds such as sulfide and elemental sulfur, as well as thiosulfate (in some species with the SOX system), as the electron donor for photoautotrophic growth. In some chemolithoautotrophic sulfur oxidizers (such as Thiobacillus denitrificans), it has been suggested that dissimilatory sulfur reduction enzymes operate in the reverse direction, forming a sulfur oxidation pathway from sulfite to APS and then to sulfate.

Cysteine biosynthesis, serine => cysteine (module M00021, complete in this genome)
1. L-Serine => O-Acetyl-L-serine. L-Serine + Acetyl-CoA <=> O-Acetyl-L-serine + CoA (R00586, EC 2.3.1.30). Catalysed by serine O-acetyltransferase: cysE (JDW14_03425).
2. O-Acetyl-L-serine + Hydrogen sulfide => L-Cysteine. O-Acetyl-L-serine + Hydrogen sulfide <=> L-Cysteine + Acetate (R00897, EC 2.5.1.47). Catalysed by cysteine synthase: cysK (JDW14_03420).

Further reactions
- L-Homoserine => O-Succinyl-L-homoserine. Succinyl-CoA + L-Homoserine <=> CoA + O-Succinyl-L-homoserine (R01777, EC 2.3.1.46). Catalysed by homoserine O-succinyltransferase/O-acetyltransferase: metA (JDW14_08325).

Modules complete in this genome
- Cysteine biosynthesis, serine => cysteine (M00021)
